Organism: Oryza sativa Japonica Group
Source: PlantRegMap (part 1 of 2)

Genes with the motif in their promoter (2813):
LOC_Os08g20270, LOC_Os07g43830, LOC_Os08g05460, LOC_Os06g38960, LOC_Os01g11020, LOC_Os04g52750, LOC_Os02g27740, LOC_Os10g14860, LOC_Os09g33610, LOC_Os04g33620, LOC_Os08g04790, LOC_Os09g11690, LOC_Os06g12070, LOC_Os07g28410, LOC_Os12g32536, LOC_Os12g11500, LOC_Os09g32590, LOC_Os10g26070, LOC_Os01g10560, LOC_Os04g48484, LOC_Os09g24770, LOC_Os04g20240, LOC_Os12g18780, LOC_Os07g10870, LOC_Os02g19390,
LOC_Os08g17655, LOC_Os11g24430, LOC_Os08g10580, LOC_Os08g35990, LOC_Os08g10690, LOC_Os06g39880, LOC_Os04g31730, LOC_Os06g14740, LOC_Os08g38680, LOC_Os11g20190, LOC_Os10g31360, LOC_Os06g46940, LOC_Os01g54560, LOC_Os10g37880, LOC_Os06g06180, LOC_Os05g03430, LOC_Os05g41570, LOC_Os07g27630, LOC_Os02g44540, LOC_Os03g46600, LOC_Os04g57840, LOC_Os02g15790, LOC_Os06g37530, LOC_Os01g61060, LOC_Os12g42260,
LOC_Os04g52450, LOC_Os04g22130, LOC_Os07g08460, LOC_Os12g35020, LOC_Os03g28910, LOC_Os08g16690, LOC_Os04g28880, LOC_Os10g37640, LOC_Os11g20554, LOC_Os09g20300, LOC_Os01g20920, LOC_Os11g43914, LOC_Os02g37030, LOC_Os09g21510, LOC_Os10g27470, LOC_Os02g08370, LOC_Os12g03780, LOC_Os04g50910, LOC_Os03g07910, LOC_Os03g16812, LOC_Os09g26820, LOC_Os01g07490, LOC_Os07g22940, LOC_Os08g39950, LOC_Os02g43720,
LOC_Os09g01520, LOC_Os06g07240, LOC_Os03g48950, LOC_Os05g48380, LOC_Os02g32814, LOC_Os08g34560, LOC_Os07g47640, LOC_Os02g48680, LOC_Os06g44620, LOC_Os03g10400, LOC_Os05g41160, LOC_Os11g03180, LOC_Os01g39134, LOC_Os11g41780, LOC_Os02g55590, LOC_Os08g22852, LOC_Os11g11600, LOC_Os05g33740, LOC_Os08g15620, LOC_Os09g26700, LOC_Os05g33690, LOC_Os10g05050, LOC_Os12g38780, LOC_Os01g20850, LOC_Os08g08500,
LOC_Os09g38020, LOC_Os03g63999, LOC_Os08g15510, LOC_Os06g32530, LOC_Os02g58120, LOC_Os07g35620, LOC_Os07g35060, LOC_Os05g49930, ChrUn.fgenesh.gene.74, LOC_Os03g44720, LOC_Os04g39510, LOC_Os11g02260, LOC_Os08g23754, LOC_Os07g08380, LOC_Os08g41530, LOC_Os12g38880, LOC_Os09g30000, LOC_Os10g39760, LOC_Os03g63360, LOC_Os03g62170, LOC_Os08g06520, LOC_Os05g04950, LOC_Os03g31740, LOC_Os07g30440, LOC_Os03g32210,
LOC_Os06g18670, LOC_Os02g26850, LOC_Os06g27740, LOC_Os01g24710, LOC_Os06g45680, LOC_Os12g26370, LOC_Os06g24910, LOC_Os05g06060, LOC_Os02g56070, LOC_Os09g04030, LOC_Os08g01720, LOC_Os06g41650, LOC_Os07g40130, LOC_Os11g37140, LOC_Os05g10250, LOC_Os01g37400, LOC_Os05g46090, LOC_Os03g44159, LOC_Os10g37480, LOC_Os04g35090, LOC_Os05g13850, LOC_Os09g16770, LOC_Os10g20470, LOC_Os06g09740, LOC_Os06g09570,
LOC_Os02g54930, LOC_Os01g67530, LOC_Os06g39760, LOC_Os06g27590, LOC_Os02g37560, LOC_Os05g04530, LOC_Os02g31030, LOC_Os09g26580, LOC_Os08g27130, LOC_Os01g52720, LOC_Os12g30580, LOC_Os01g10640, LOC_Os06g35420, LOC_Os05g25210, LOC_Os05g14080, LOC_Os12g25710, LOC_Os06g31300, LOC_Os04g29970, LOC_Os05g31290, LOC_Os11g38180, LOC_Os02g47370, LOC_Os11g05630, LOC_Os12g13910, LOC_Os01g27180, LOC_Os06g34550,
LOC_Os05g06000, LOC_Os08g28930, LOC_Os05g50930, LOC_Os01g03980, LOC_Os09g24440, LOC_Os01g32400, LOC_Os11g18690, LOC_Os07g28350, LOC_Os03g43430, LOC_Os12g09230, LOC_Os06g07340, LOC_Os04g50790, LOC_Os06g40900, LOC_Os11g05840, LOC_Os08g05040, LOC_Os05g01510, LOC_Os11g33100, LOC_Os04g03950, LOC_Os10g40555, LOC_Os05g34570, LOC_Os08g16570, LOC_Os12g08530, LOC_Os10g41880, LOC_Os04g41580, LOC_Os06g45570,
LOC_Os04g03960, LOC_Os11g29760, LOC_Os10g30240, LOC_Os03g07720, LOC_Os02g38990, LOC_Os11g36490, LOC_Os08g07200, LOC_Os12g38100, LOC_Os01g72210, LOC_Os06g29460, LOC_Os10g41930, LOC_Os10g17590, LOC_Os09g37150, LOC_Os09g27240, LOC_Os10g25140, LOC_Os07g48160, LOC_Os12g25680, LOC_Os03g20800, LOC_Os06g46372, LOC_Os06g45930, LOC_Os08g35980, LOC_Os05g27940, LOC_Os11g03410, LOC_Os02g29890, LOC_Os06g29430,
LOC_Os01g69030, LOC_Os12g08300, LOC_Os07g05230, LOC_Os11g40770, LOC_Os09g11700, LOC_Os05g11120, LOC_Os09g13530, LOC_Os11g02340, LOC_Os09g37810, LOC_Os01g36060, LOC_Os03g18440, LOC_Os07g39970, LOC_Os05g51754, LOC_Os05g03240, LOC_Os02g45820, LOC_Os06g44450, LOC_Os07g08340, LOC_Os02g12810, LOC_Os05g32020, LOC_Os04g04720, LOC_Os04g41930, LOC_Os11g38959, LOC_Os12g06270, LOC_Os01g46020, LOC_Os10g32570,
LOC_Os12g09820, HIRL1, LOC_Os04g02820, LOC_Os03g64160, LOC_Os10g38570, LOC_Os04g54090, LOC_Os03g17310, LOC_Os06g17400, LOC_Os10g11570, LOC_Os06g04840, LOC_Os01g04660, LOC_Os06g39480, LOC_Os01g45670, LOC_Os03g34040, LOC_Os02g30530, LOC_Os09g26860, LOC_Os03g12640, LOC_Os08g41980, LOC_Os12g27680, LOC_Os11g37810, LOC_Os10g22039, LOC_Os02g03330, LOC_Os11g34470, LOC_Os11g05350, LOC_Os07g37620,
LOC_Os01g07810, LOC_Os12g04934, LOC_Os11g11310, LOC_Os06g10520, LOC_Os01g20890, LOC_Os06g23210, LOC_Os01g72660, LOC_Os03g24620, LOC_Os09g29900, LOC_Os02g18390, LOC_Os09g26350, LOC_Os09g35960, LOC_Os08g40950, LOC_Os05g06850, LOC_Os04g15550, LOC_Os01g73120, LOC_Os05g28190, LOC_Os06g29844, LOC_Os05g45730, LOC_Os04g14304, LOC_Os12g35680, LOC_Os07g45140, LOC_Os05g41480, LOC_Os11g15200, LOC_Os08g33120,
LOC_Os06g37130, LOC_Os02g41490, LOC_Os01g68524, LOC_Os07g07510, LOC_Os12g40450, LOC_Os03g44240, LOC_Os02g02620, LOC_Os06g18160, LOC_Os06g45820, LOC_Os06g29830, LOC_Os09g29840, LOC_Os09g36710, LOC_Os06g01170, LOC_Os10g17700, LOC_Os03g42710, LOC_Os01g52470, LOC_Os06g07060, LOC_Os06g21090, LOC_Os06g10030, LOC_Os04g49940, LOC_Os01g52420, LOC_Os08g05020, LOC_Os11g07940, LOC_Os11g22660, LOC_Os02g04900,
LOC_Os11g31880, LOC_Os04g21090, LOC_Os02g10390, LOC_Os12g40380, LOC_Os06g01190, LOC_Os07g07270, LOC_Os05g05200, LOC_Os10g18150, LOC_Os06g44660, LOC_Os11g36440, LOC_Os12g01980, LOC_Os02g40170, LOC_Os11g05790, LOC_Os04g06650, LOC_Os07g10030, LOC_Os01g07270, LOC_Os12g32650, LOC_Os06g10760, LOC_Os11g04850, LOC_Os03g39129, LOC_Os08g04500, LOC_Os09g31060, LOC_Os03g19570, LOC_Os08g44050, LOC_Os05g34950,
LOC_Os12g04924, LOC_Os04g01640, LOC_Os06g04460, LOC_Os02g36749, LOC_Os01g36880, LOC_Os10g31810, LOC_Os11g11610, LOC_Os09g29680, LOC_Os06g30550, LOC_Os06g44640, LOC_Os06g21650, LOC_Os06g48040, LOC_Os08g32070, LOC_Os03g26570, LOC_Os12g03150, LOC_Os02g54320, LOC_Os04g17700, LOC_Os03g16430, LOC_Os08g01274, LOC_Os02g14610, LOC_Os08g44200, LOC_Os03g13770, LOC_Os02g40150, LOC_Os01g64140, LOC_Os07g14140,
LOC_Os01g67940, LOC_Os05g40590, LOC_Os02g57800, LOC_Os12g08680, LOC_Os09g13290, LOC_Os10g04630, LOC_Os06g43384, LOC_Os10g08980, LOC_Os09g08280, LOC_Os02g05340, LOC_Os11g32759, LOC_Os05g43910, LOC_Os03g22790, LOC_Os07g31300, LOC_Os01g10880, LOC_Os04g22360, LOC_Os01g66190, LOC_Os05g08710, LOC_Os06g49330, LOC_Os03g19010, LOC_Os06g29240, LOC_Os07g05850, LOC_Os07g47580, LOC_Os10g27360, LOC_Os12g25120,
LOC_Os04g08680, LOC_Os07g23720, LOC_Os01g54020, LOC_Os10g10214, LOC_Os04g01008, LOC_Os01g67480, LOC_Os12g07860, LOC_Os07g13360, LOC_Os03g58240, LOC_Os03g46440, LOC_Os01g08760, LOC_Os03g63190, LOC_Os07g48180, LOC_Os03g12270, LOC_Os11g09280, LOC_Os01g40210, LOC_Os05g28800, LOC_Os02g58420, LOC_Os11g26220, LOC_Os03g62550, LOC_Os09g11000, LOC_Os11g05640, LOC_Os01g34680, LOC_Os01g15320, LOC_Os07g49460,
LOC_Os02g32440, LOC_Os04g39410, LOC_Os03g34020, LOC_Os04g45520, LOC_Os06g22919, LOC_Os06g06520, LOC_Os05g46700, LOC_Os08g13900, LOC_Os03g39830, LOC_Os01g16152, LOC_Os09g27740, LOC_Os03g60370, LOC_Os02g08150, LOC_Os03g48010, LOC_Os11g43450, LOC_Os06g04195, LOC_Os10g40900, LOC_Os02g27730, LOC_Os04g08610, LOC_Os12g24550, LOC_Os05g03870, LOC_Os12g04740, LOC_Os05g46820, LOC_Os04g40740, LOC_Os06g12290,
LOC_Os01g56150, LOC_Os01g73280, LOC_Os12g38000, LOC_Os12g36000, LOC_Os07g16280, LOC_Os11g42780, LOC_Os07g33690, LOC_Os10g38680, LOC_Os06g51260, LOC_Os02g17650, LOC_Os11g19770, LOC_Os07g37030, LOC_Os04g59440, LOC_Os05g34880, LOC_Os01g28000, LOC_Os05g37590, LOC_Os04g43570, LOC_Os05g10370, LOC_Os11g09820, LOC_Os05g04870, LOC_Os08g45110, LOC_Os04g30200, LOC_Os05g19370, LOC_Os05g02770, LOC_Os11g06470,
LOC_Os11g44200, LOC_Os03g29360, LOC_Os03g22650, LOC_Os12g36890, LOC_Os01g68970, LOC_Os03g58850, LOC_Os12g28420, LOC_Os09g28440, LOC_Os03g29864, LOC_Os08g03280, LOC_Os08g25590, LOC_Os12g07750, LOC_Os07g47130, ChrUn.fgenesh.gene.22, LOC_Os11g44310, LOC_Os01g56700, LOC_Os12g01955, LOC_Os06g11740, LOC_Os02g40730, LOC_Os09g28100, LOC_Os01g64690, LOC_Os07g25790, LOC_Os03g15470, LOC_Os05g18200, LOC_Os01g64970,
LOC_Os01g12650, LOC_Os01g68770, LOC_Os01g73460, LOC_Os05g41080, LOC_Os06g11940, LOC_Os10g03270, LOC_Os08g23280, LOC_Os05g25950, LOC_Os08g25410, LOC_Os08g35340, LOC_Os01g24070, LOC_Os09g04250, LOC_Os04g09750, LOC_Os11g37480, LOC_Os05g03130, LOC_Os03g35510, LOC_Os12g18670, LOC_Os04g46360, LOC_Os07g35050, LOC_Os01g45750, LOC_Os05g03070, LOC_Os02g32600, LOC_Os08g37960, LOC_Os10g12090, LOC_Os06g34900,
LOC_Os02g30310, LOC_Os09g30970, LOC_Os11g12290, LOC_Os11g08480, LOC_Os05g45040, LOC_Os01g59430, LOC_Os08g10560, LOC_Os07g44170, LOC_Os08g37740, LOC_Os07g41090, LOC_Os04g33710, LOC_Os02g36910, LOC_Os06g11620, LOC_Os07g34180, LOC_Os07g25250, LOC_Os06g51220, LOC_Os04g48410, LOC_Os01g64530, LOC_Os04g48250, LOC_Os06g02490, LOC_Os06g10900, LOC_Os01g15399, LOC_Os04g34850, LOC_Os01g41480, LOC_Os07g19460,
LOC_Os03g03800, LOC_Os03g43710, LOC_Os01g35050, LOC_Os06g47000, LOC_Os09g31350, LOC_Os05g30160, LOC_Os02g47130, LOC_Os09g04700, LOC_Os02g36570, LOC_Os08g20310, LOC_Os02g34640, LOC_Os08g09850, LOC_Os09g12570, LOC_Os01g48310, LOC_Os12g22780, LOC_Os07g32610, LOC_Os12g21570, LOC_Os03g10940, LOC_Os11g15750, LOC_Os06g31860, LOC_Os10g37970, LOC_Os04g40370, LOC_Os02g24354, LOC_Os12g02090, LOC_Os10g27260,
LOC_Os09g19150, LOC_Os12g28260, LOC_Os01g66340, LOC_Os12g27860, LOC_Os04g10780, LOC_Os04g34590, LOC_Os10g21800, LOC_Os05g30710, LOC_Os07g45730, LOC_Os08g20400, LOC_Os10g36626, LOC_Os11g01510, LOC_Os01g03970, LOC_Os01g13620, LOC_Os05g24090, LOC_Os10g30520, LOC_Os08g16630, LOC_Os03g19860, LOC_Os01g06540, LOC_Os03g24770, LOC_Os09g36030, LOC_Os05g12790, LOC_Os02g48240, LOC_Os12g07620, LOC_Os10g32140,
LOC_Os05g19610, LOC_Os01g73810, LOC_Os08g32800, LOC_Os06g47830, LOC_Os04g24410, LOC_Os01g14580, LOC_Os12g39810, LOC_Os11g09979, LOC_Os07g31410, LOC_Os04g43090, LOC_Os02g58490, LOC_Os06g30870, LOC_Os08g33940, LOC_Os09g20480, LOC_Os09g28300, LOC_Os07g07340, LOC_Os01g50180, LOC_Os12g02820, LOC_Os02g45300, LOC_Os03g10140, LOC_Os03g21560, LOC_Os10g38550, LOC_Os12g44000, LOC_Os01g16610, LOC_Os01g34360,
LOC_Os07g46620, LOC_Os11g03050, LOC_Os08g42610, LOC_Os08g08860, LOC_Os12g41320, LOC_Os07g02080, LOC_Os05g35000, LOC_Os06g27760, LOC_Os01g10520, LOC_Os08g25270, LOC_Os09g26250, LOC_Os10g39930, LOC_Os03g51200, LOC_Os02g45000, LOC_Os12g27110, LOC_Os04g46440, LOC_Os09g32920, LOC_Os01g22990, LOC_Os10g33230, LOC_Os04g41720, LOC_Os09g18270, LOC_Os07g32590, LOC_Os04g34060, LOC_Os06g37450, LOC_Os02g06340,
LOC_Os03g23250, LOC_Os05g12094, LOC_Os11g01670, LOC_Os02g13640, LOC_Os06g10320, LOC_Os09g25190, LOC_Os03g25434, LOC_Os05g10900, LOC_Os05g27950, LOC_Os07g06070, LOC_Os06g03010, LOC_Os11g08120, LOC_Os01g53850, LOC_Os03g48380, LOC_Os03g58180, LOC_Os05g07930, LOC_Os04g04180, LOC_Os03g01140, LOC_Os07g38850, LOC_Os02g45950, LOC_Os03g55820, LOC_Os03g57110, LOC_Os02g46810, LOC_Os03g19140, LOC_Os07g39630,
LOC_Os03g18729, LOC_Os06g10330, LOC_Os05g02690, LOC_Os07g09690, LOC_Os03g59630, LOC_Os02g14855, LOC_Os04g53070, LOC_Os08g29600, LOC_Os01g29550, LOC_Os08g39610, LOC_Os06g47730, LOC_Os12g43790, LOC_Os04g16050, LOC_Os01g21080, LOC_Os11g09418, LOC_Os07g01350, LOC_Os06g51410, LOC_Os06g30140, LOC_Os08g03430, LOC_Os01g52240, LOC_Os08g33370, LOC_Os01g67630, LOC_Os06g14170, LOC_Os12g06330, LOC_Os01g46810,
LOC_Os10g41829, LOC_Os09g12920, LOC_Os01g71870, LOC_Os12g31370, LOC_Os12g18800, LOC_Os05g03600, LOC_Os05g28040, LOC_Os11g29930, LOC_Os07g49410, LOC_Os03g18220, LOC_Os06g02280, LOC_Os10g42320, LOC_Os03g14160, LOC_Os07g10510, LOC_Os04g06710, LOC_Os11g14020, LOC_Os08g30820, LOC_Os06g20640, LOC_Os01g01440, LOC_Os10g25830, LOC_Os02g37510, LOC_Os01g12670, LOC_Os10g33275, LOC_Os06g19250, LOC_Os05g25100,
LOC_Os07g47750, LOC_Os01g31580, LOC_Os08g32970, LOC_Os11g05930, LOC_Os05g42210, LOC_Os11g45809, LOC_Os06g15750, LOC_Os03g28140, LOC_Os03g62710, LOC_Os12g18550, LOC_Os06g06970, LOC_Os07g25390, LOC_Os12g02430, LOC_Os12g07100, LOC_Os08g35960, LOC_Os10g08730, LOC_Os10g24110, LOC_Os02g10160, LOC_Os02g32790, LOC_Os01g52260, LOC_Os01g06010, LOC_Os06g14770, LOC_Os07g34950, LOC_Os04g09620, LOC_Os03g52730,
LOC_Os09g37590, LOC_Os08g10620, LOC_Os07g23780, LOC_Os07g26350, LOC_Os06g47010, LOC_Os06g34460, LOC_Os04g51796, LOC_Os12g21950, LOC_Os04g49420, LOC_Os05g15400, LOC_Os09g32560, LOC_Os03g13540, LOC_Os03g56290, LOC_Os07g44410, LOC_Os03g59780, LOC_Os08g42820, LOC_Os06g36930, LOC_Os06g01160, LOC_Os11g37560, LOC_Os11g13580, LOC_Os05g02230, LOC_Os09g36800, LOC_Os12g05740, LOC_Os05g18540, LOC_Os12g32810,
LOC_Os02g22810, LOC_Os06g04580, LOC_Os02g50470, LOC_Os06g12140, LOC_Os06g29310, LOC_Os06g35730, LOC_Os07g41694, LOC_Os02g33020, LOC_Os01g17300, LOC_Os02g32960, LOC_Os10g11550, LOC_Os10g17780, LOC_Os10g30220, LOC_Os06g29490, LOC_Os09g39910, LOC_Os08g10570, LOC_Os11g04420, LOC_Os07g37490, LOC_Os03g38490, LOC_Os02g32390, LOC_Os08g11290, LOC_Os01g12180, LOC_Os08g09570, LOC_Os06g41210, LOC_Os09g32968,
LOC_Os06g05650, LOC_Os02g47460, LOC_Os09g29850, LOC_Os10g22330, LOC_Os06g33520, LOC_Os07g18300, LOC_Os08g15430, LOC_Os12g37960, LOC_Os02g35080, LOC_Os05g32200, LOC_Os11g43000, LOC_Os01g54100, LOC_Os12g40115, LOC_Os04g53170, LOC_Os05g07260, LOC_Os08g09300, LOC_Os12g37600, LOC_Os06g33110, LOC_Os08g16720, LOC_Os03g42350, LOC_Os04g54190, LOC_Os02g56900, LOC_Os03g05890, LOC_Os02g21910, LOC_Os08g26630,
LOC_Os10g05650, LOC_Os08g19240, LOC_Os03g17690, LOC_Os01g35120, LOC_Os02g50310, LOC_Os12g24960, LOC_Os08g29220, LOC_Os06g42810, LOC_Os03g12170, LOC_Os10g23260, LOC_Os04g02354, LOC_Os12g04680, LOC_Os04g35280, LOC_Os05g26980, LOC_Os01g45370, LOC_Os03g19870, LOC_Os02g35720, LOC_Os05g41120, LOC_Os10g19904, LOC_Os08g38050, LOC_Os08g37605, LOC_Os01g38720, LOC_Os12g10220, LOC_Os01g65750, LOC_Os12g39890,
LOC_Os10g29320, LOC_Os04g06670, LOC_Os07g33770, LOC_Os10g40370, LOC_Os04g59100, LOC_Os05g24660, LOC_Os02g13270, LOC_Os09g27550, LOC_Os12g09990, LOC_Os03g44530, LOC_Os02g38060, LOC_Os03g01960, LOC_Os02g10570, LOC_Os05g29930, LOC_Os01g73890, LOC_Os06g37770, LOC_Os02g19050, LOC_Os01g58440, LOC_Os12g06800, LOC_Os08g03290, LOC_Os09g24830, LOC_Os03g38260, LOC_Os02g52810, LOC_Os02g09940, LOC_Os07g27790,
LOC_Os04g57910, LOC_Os11g34240, LOC_Os09g20110, LOC_Os02g51310, LOC_Os07g44100, LOC_Os02g45590, LOC_Os12g08280, LOC_Os02g42930, LOC_Os02g15400, NAP1;1, LOC_Os03g14170, LOC_Os02g32780, LOC_Os12g06110, LOC_Os12g05070, LOC_Os07g08150, LOC_Os03g27160, LOC_Os01g73440, LOC_Os06g04780, LOC_Os09g20390, LOC_Os03g53340, LOC_Os06g46430, LOC_Os12g28390, LOC_Os06g43250, LOC_Os03g51510, LOC_Os01g08020,
LOC_Os08g34940, LOC_Os02g29090, LOC_Os10g41490, LOC_Os05g26954, LOC_Os12g32499, LOC_Os10g26450, LOC_Os05g07870, LOC_Os12g41850, LOC_Os01g21620, LOC_Os12g02220, LOC_Os07g04270, LOC_Os10g19100, LOC_Os08g33470, LOC_Os04g53190, LOC_Os09g27140, LOC_Os01g15660, LOC_Os02g11040, LOC_Os11g17930, LOC_Os07g42260, LOC_Os12g13530, LOC_Os12g42020, LOC_Os01g66890, LOC_Os12g11800, LOC_Os05g02360, LOC_Os11g01520,
LOC_Os12g16550, LOC_Os08g30830, LOC_Os05g45320, LOC_Os02g06420, LOC_Os02g05244, LOC_Os06g08650, LOC_Os04g41170, LOC_Os09g39260, LOC_Os06g04630, LOC_Os02g07390, LOC_Os01g18730, LOC_Os06g09010, LOC_Os07g20420, LOC_Os08g04270, LOC_Os04g41920, LOC_Os03g57880, LOC_Os07g39580, LOC_Os06g42070, LOC_Os08g31940, LOC_Os04g36810, LOC_Os04g38630, LOC_Os10g35070, LOC_Os02g27280, LOC_Os09g23670, LOC_Os06g08980,
LOC_Os07g27850, LOC_Os01g42700, LOC_Os03g47800, LOC_Os01g21050, LOC_Os09g08600, LOC_Os02g49870, LOC_Os03g20070, LOC_Os05g29050, LOC_Os03g03650, LOC_Os01g22880, LOC_Os11g25770, LOC_Os06g14700, LOC_Os01g74100, LOC_Os06g21010, LOC_Os02g44800, LOC_Os09g32430, AIP2, LOC_Os06g18100, LOC_Os05g45570, LOC_Os12g20440, LOC_Os03g60410, LOC_Os06g47470, LOC_Os04g38240, LOC_Os03g15260, LOC_Os06g33580,
LOC_Os10g33360, LOC_Os11g40590, LOC_Os07g26950, LOC_Os02g45940, LOC_Os12g28659, LOC_Os07g49340, LOC_Os11g06595, LOC_Os04g36859, LOC_Os05g49670, LOC_Os10g28690, LOC_Os12g06380, LOC_Os10g32444, LOC_Os02g56440, LOC_Os12g02460, LOC_Os12g13174, LOC_Os10g07990, LOC_Os07g27930, LOC_Os03g40320, LOC_Os02g13790, LOC_Os04g52510, LOC_Os07g07210, LOC_Os03g07150, LOC_Os11g40249, LOC_Os03g52750, LOC_Os11g19210,
LOC_Os05g02300, LOC_Os01g06330, GA20OX3, LOC_Os08g40850, LOC_Os08g42550, LOC_Os01g60160, LOC_Os07g42590, LOC_Os08g09490, LOC_Os03g37900, LOC_Os06g37790, LOC_Os02g28160, LOC_Os08g05860, LOC_Os08g36610, LOC_Os02g24100, LOC_Os10g36600, LOC_Os09g36735, LOC_Os10g27460, LOC_Os08g01040, LOC_Os03g35326, LOC_Os05g29010, LOC_Os04g49840, LOC_Os05g05880, LOC_Os03g07050, LOC_Os04g24130, LOC_Os11g02660,
LOC_Os01g62440, LOC_Os01g03290, LOC_Os05g32060, LOC_Os07g04470, LOC_Os05g35420, LOC_Os02g41920, LOC_Os01g47970, LOC_Os05g49140, LOC_Os04g59300, LOC_Os10g23204, LOC_Os06g19390, LOC_Os04g53195, LOC_Os05g18274, LOC_Os04g49450, LOC_Os10g36750, LOC_Os02g22780, LOC_Os09g29150, LOC_Os09g29070, LOC_Os07g42730, LOC_Os04g14520, LOC_Os02g37060, LOC_Os06g47610, LOC_Os11g30750, LOC_Os11g41620, LOC_Os02g27800,
LOC_Os10g08580, LOC_Os09g20350, LOC_Os07g29070, LOC_Os08g33440, LOC_Os02g06480, LOC_Os10g21574, LOC_Os03g21980, LOC_Os10g18084, LOC_Os08g11640, LOC_Os06g35990, LOC_Os12g02210, LOC_Os08g40820, LOC_Os01g43200, LOC_Os07g05984, LOC_Os10g29090, LOC_Os08g34970, LOC_Os08g36120, LOC_Os01g40570, LOC_Os03g05110, LOC_Os06g47740, LOC_Os04g33720, LOC_Os05g39380, LOC_Os03g57149, LOC_Os07g46150, LOC_Os03g26430,
LOC_Os08g30500, LOC_Os12g41620, LOC_Os04g43810, LOC_Os11g35110, LOC_Os04g45030, LOC_Os03g11140, LOC_Os03g39960, LOC_Os03g09030, LOC_Os08g40555, LOC_Os03g62880, LOC_Os08g44900, LOC_Os02g05410, LOC_Os02g38850, LOC_Os03g02740, LOC_Os01g19740, LOC_Os12g43680, LOC_Os10g16740, LOC_Os10g05720, LOC_Os11g45270, LOC_Os10g23890, LOC_Os04g47960, LOC_Os05g38310, LOC_Os03g59430, LOC_Os02g48590, LOC_Os06g41630,
LOC_Os02g33900, LOC_Os06g11430, LOC_Os10g22610, LOC_Os03g19059, LOC_Os02g35070, LOC_Os08g29210, LOC_Os01g48490, LOC_Os04g11090, LOC_Os08g10350, LOC_Os07g18050, LOC_Os08g36330, LOC_Os08g29590, LOC_Os08g30380, LOC_Os10g16770, LOC_Os05g33040, LOC_Os07g31550, LOC_Os05g04120, LOC_Os01g13390, LOC_Os01g42170, LOC_Os05g17710, LOC_Os01g21780, LOC_Os05g34220, LOC_Os11g34490, LOC_Os12g42200, LOC_Os01g44270,
LOC_Os01g01910, LOC_Os11g01580, LOC_Os02g04750, LOC_Os05g38780, LOC_Os11g08470, LOC_Os09g17240, LOC_Os03g03190, LOC_Os09g16720, LOC_Os05g13830, LOC_Os08g33010, LOC_Os01g05970, LOC_Os04g47912, LOC_Os07g10340, LOC_Os01g69900, LOC_Os01g02480, LOC_Os09g38320, LOC_Os07g41460, LOC_Os11g06240, LOC_Os12g25090, LOC_Os07g26710, LOC_Os01g68104, LOC_Os07g36670, LOC_Os06g41720, LOC_Os08g12100, LOC_Os11g01250,
LOC_Os02g26120, LOC_Os08g07280, LOC_Os09g33550, LOC_Os01g56350, LOC_Os12g24130, LOC_Os02g07700, LOC_Os12g38890, LOC_Os10g37780, LOC_Os07g17730, LOC_Os11g31900, LOC_Os03g24950, LOC_Os10g02760, LOC_Os01g16040, LOC_Os11g30300, LOC_Os05g11220, LOC_Os10g32060, LOC_Os05g26730, LOC_Os02g24480, LOC_Os03g60250, LOC_Os04g10730, LOC_Os01g35960, LOC_Os07g36820, LOC_Os09g23480, LOC_Os07g10520, LOC_Os03g45730,
LOC_Os06g24480, LOC_Os02g16290, LOC_Os08g06480, LOC_Os06g42610, LOC_Os01g13890, LOC_Os03g03880, LOC_Os01g60560, LOC_Os12g09630, LOC_Os01g27520, LOC_Os04g29000, LOC_Os07g23710, LOC_Os08g16600, LOC_Os02g21460, LOC_Os09g39130, LOC_Os06g13890, LOC_Os03g19610, LOC_Os02g51070, LOC_Os12g31880, LOC_Os11g32650, LOC_Os10g32090, LOC_Os07g11050, LOC_Os06g46230, LOC_Os12g19230, LOC_Os08g37140, LOC_Os02g04520,
LOC_Os07g08060, LOC_Os11g31450, LOC_Os04g53470, LOC_Os06g36230, LOC_Os02g32930, LOC_Os02g12470, LOC_Os03g62080, LOC_Os02g37160, LOC_Os11g23860, LOC_Os11g02350, LOC_Os07g12150, LOC_Os04g57490, LOC_Os10g39720, LOC_Os04g18870, LOC_Os06g45390, LOC_Os06g13620, LOC_Os10g33270, LOC_Os02g55930, LOC_Os12g01160, LOC_Os10g32010, LOC_Os05g46830, LOC_Os07g44880, LOC_Os09g13740, LOC_Os11g15430, LOC_Os01g06290,
LOC_Os02g15050, LOC_Os05g51100, LOC_Os08g38300, LOC_Os01g74430, LOC_Os05g05590, LOC_Os01g74350, LOC_Os03g20690, LOC_Os03g54070, LOC_Os06g08380, LOC_Os05g46950, LOC_Os05g32310, LOC_Os08g15460, LOC_Os03g06220, LOC_Os09g13450, LOC_Os11g29850, LOC_Os10g34540, LOC_Os03g03220, LOC_Os02g45290, LOC_Os10g40324, LOC_Os03g55000, LOC_Os03g03400, LOC_Os06g21600, LOC_Os01g27000, LOC_Os09g27330, LOC_Os06g41540,
LOC_Os08g18079, LOC_Os01g42190, LOC_Os05g39090, LOC_Os02g42050, LOC_Os08g35430, LOC_Os01g21440, LOC_Os08g36490, LOC_Os03g49820, LOC_Os09g28230, LOC_Os06g30700, LOC_Os04g08792, LOC_Os10g38940, LOC_Os05g40290, LOC_Os02g15240, LOC_Os02g06300, LOC_Os09g39960, LOC_Os02g35820, LOC_Os06g05300, LOC_Os04g49050, LOC_Os05g42200, LOC_Os12g40500, LOC_Os03g44550, LOC_Os06g11520, LOC_Os11g32090, LOC_Os02g44910,
LOC_Os07g30774, LOC_Os02g27000, LOC_Os06g13460, LOC_Os04g37520, LOC_Os02g51650, LOC_Os05g15370, LOC_Os07g46470, LOC_Os06g30380, LOC_Os01g05260, LOC_Os10g25380, LOC_Os11g05980, LOC_Os10g38460, LOC_Os07g36840, LOC_Os03g53580, LOC_Os04g39340, LOC_Os01g02240, LOC_Os03g21020, LOC_Os05g03820, LOC_Os03g08470, LOC_Os10g32730, LOC_Os08g27960, LOC_Os05g39790, LOC_Os04g30220, LOC_Os07g32570, LOC_Os10g36760,
LOC_Os11g28900, LOC_Os07g40780, LOC_Os02g20500, LOC_Os10g39410, LOC_Os04g40380, LOC_Os06g35920, LOC_Os04g58200, LOC_Os02g36250, LOC_Os06g14040, LOC_Os08g03670, LOC_Os09g08000, LOC_Os12g35360, LOC_Os12g01300, LOC_Os07g03970, LOC_Os04g38560, LOC_Os11g17920, LOC_Os06g50930, LOC_Os11g07911, LOC_Os11g26630, LOC_Os07g16500, LOC_Os12g07900, LOC_Os03g59610, LOC_Os03g20630, LOC_Os11g38930, LOC_Os05g10810,
LOC_Os12g07950, LOC_Os10g32840, LOC_Os06g45840, LOC_Os02g54110, LOC_Os07g38950, LOC_Os07g08890, LOC_Os02g47150, LOC_Os08g40570, LOC_Os01g42080, LOC_Os01g21060, LOC_Os05g29880, LOC_Os12g42530, LOC_Os05g49860, LOC_Os07g12250, LOC_Os03g49126, LOC_Os06g34540, LOC_Os02g06670, LOC_Os11g04370, LOC_Os02g32380, LOC_Os09g29170, LOC_Os10g40080, LOC_Os10g38060, LOC_Os03g63430, LOC_Os04g30480, LOC_Os07g30120,
LOC_Os08g02980, LOC_Os03g03600, LOC_Os06g47020, LOC_Os08g02590, LOC_Os07g23900, LOC_Os07g44000, LOC_Os05g46310, LOC_Os12g39080, LOC_Os12g21710, LOC_Os07g04650, LOC_Os01g68420, LOC_Os02g53400, LOC_Os04g53970, LOC_Os03g59920, LOC_Os08g06840, LOC_Os10g01164, LOC_Os01g03520, LOC_Os12g28440, LOC_Os02g35660, LOC_Os06g16990, LOC_Os04g08590, LOC_Os09g21210, LOC_Os06g09850, LOC_Os01g53330, LOC_Os08g26544,
LOC_Os06g16130, LOC_Os06g04640, LOC_Os03g47022, LOC_Os12g02920, LOC_Os08g19140, LOC_Os06g36220, LOC_Os05g34120, LOC_Os01g68440, LOC_Os05g33170, LOC_Os01g25040, LOC_Os10g28580, LOC_Os01g57324, LOC_Os05g15770, LOC_Os01g47210, LOC_Os06g51084, LOC_Os07g04500, LOC_Os03g19830, LOC_Os09g26590, LOC_Os03g42700, LOC_Os02g51190, LOC_Os03g31490, LOC_Os10g20230, LOC_Os09g23170, LOC_Os07g26210, LOC_Os01g66810,
LOC_Os02g02330, LOC_Os06g42840, LOC_Os01g73880, LOC_Os10g26480, LEA19, LOC_Os04g40750, LOC_Os03g37260, LOC_Os01g54370, LOC_Os07g42970, LOC_Os08g04490, LOC_Os08g06450, LOC_Os01g39590, LOC_Os05g48180, LOC_Os09g26240, LOC_Os06g07140, LOC_Os08g04480, LOC_Os06g41380, LOC_Os04g55800, LOC_Os01g41600, LOC_Os07g27570, LOC_Os06g41710, LOC_Os05g29870, LOC_Os05g28540, LOC_Os06g24690, LOC_Os02g27430

Regulon: LOC_Os05g49420 targets
